Gut microbiome atlas model msp_1402: Nicotinate and nicotinamide metabolism
Organism: unclassified Lachnospiraceae (metagenomic species pangenome msp_1402)
14 reactions.
The model file names no subsystems; reactions are grouped by the subsystem or pathway that their identifiers have in BiGG, VMH, KEGG or MetaCyc, so a group may be only a fragment of its pathway.

1. ATP:NAD+ 2'-phosphotransferase (rxn00077), EC 2.7.1.23
   ATP + NAD => NADP + ADP  (cytosol)

2. ATP:nicotinamide-nucleotide adenylyltransferase (rxn00105), EC 2.7.7.1, 2.7.7.18
   ATP + Nicotinamide ribonucleotide <=> NAD + PPi  (cytosol)

3. L-aspartate oxidase (rxn00338), EC 1.4.3.16
   O2 + L-Aspartate => H2O2 + H+ + Iminoaspartate  (cytosol)

4. nicotinate:NADP+ 6-oxidoreductase (hydroxylating) (rxn01261), EC 1.17.1.5
   NADPH + H+ + 6-Hydroxynicotinate => H2O + NADP + Niacin  (cytosol)

5. Nicotinate D-ribonucleotide:pyrophosphate phosphoribosyltransferase (rxn01265), EC 2.4.2.11
   PPi + Nicotinate ribonucleotide <=> H+ + PRPP + Niacin  (cytosol)

6. Nicotinate D-ribonucleoside:orthophosphate ribosyltransferase (rxn01647), EC 2.4.2.1
   Phosphate + Nicotinate D-ribonucleoside <=> Niacin + Ribose 1-phosphate  (cytosol)

7. N-Ribosylnicotinamide:orthophosphate ribosyltransferase (rxn01646), EC 2.4.2.1
   Phosphate + N-Ribosylnicotinamide <=> Nicotinamide + Ribose 1-phosphate  (cytosol)

8. Nicotinamide amidohydrolase (rxn00938), EC 3.5.1.19
   H2O + Nicotinamide => NH3 + Niacin  (cytosol)

9. Nicotinamide-D-ribonucleotide amidohydrolase (rxn01669), EC 3.5.1.42
   H2O + Nicotinamide ribonucleotide => NH3 + Nicotinate ribonucleotide  (cytosol)

10. ATP:nicotinamide-nucleotide adenylyltransferase (rxn02155), EC 2.7.7.1, 2.7.7.18
   ATP + Nicotinate ribonucleotide <=> PPi + Deamido-NAD  (cytosol)

11. Deamido-NAD+:L-glutamine amido-ligase (AMP-forming) (rxn00190), EC 6.3.5.1
   H2O + ATP + L-Glutamine + Deamido-NAD => NAD + PPi + AMP + L-Glutamate  (cytosol)

12. Nicotinate D-ribonucleotide phosphohydrolase (rxn02400), EC 3.1.3.5
   H2O + Nicotinate ribonucleotide => Phosphate + H+ + Nicotinate D-ribonucleoside  (cytosol)

13. Nicotinamide ribonucleotide phosphohydrolase (rxn01670), EC 3.1.3.5
   H2O + Nicotinamide ribonucleotide => Phosphate + H+ + N-Ribosylnicotinamide  (cytosol)

14. N-Ribosylnicotinamide ribohydrolase (rxn00942), EC 3.2.2.1
   H2O + N-Ribosylnicotinamide => H+ + D-Ribose + Nicotinamide  (cytosol)